A KEGG organism pathway
Organism: Flavobacterium soyae (Prokaryotes > Bacteria > Bacteroidota > Flavobacterium)
Projected from a reference pathway through KEGG orthologs, so not all of it need apply to this organism.

[Reactions]
Cyclohexane-1-carboxylate => trans-4-Hydroxycyclohexanecarboxylate. Cyclohexane-1-carboxylate + 2 Reduced ferredoxin + Oxygen + 2 H+ <=> trans-4-Hydroxycyclohexanecarboxylate + 2 Oxidized ferredoxin + H2O (R13327, EC 1.14.15.40). Catalysed by ferredoxin, 2Fe-2S: AABD74_06420.
3-Oxoadipyl-CoA => Succinyl-CoA + Acetyl-CoA. Succinyl-CoA + Acetyl-CoA <=> CoA + 3-Oxoadipyl-CoA (R00829, EC 2.3.1.16). Catalysed by acetyl-CoA acyltransferase: AABD74_20645.
3-Hydroxypimeloyl-CoA => 3-Oxopimeloyl-CoA. 3-Hydroxypimeloyl-CoA + NAD+ <=> 3-Oxopimeloyl-CoA + NADH + H+ (R05305, EC 1.1.1.35). Catalysed by 3-hydroxyacyl-CoA dehydrogenase: AABD74_20635.
3-Oxopimeloyl-CoA => Glutaryl-CoA. 3-Oxopimeloyl-CoA + CoA <=> Glutaryl-CoA + Acetyl-CoA (R05586, EC 2.3.1.16). Catalysed by acetyl-CoA acyltransferase: AABD74_20645.
Glutaryl-CoA => Crotonoyl-CoA. Glutaryl-CoA + Electron-transferring flavoprotein <=> Crotonoyl-CoA + Reduced electron-transferring flavoprotein + CO2 (R02488, EC 1.3.8.6). Catalysed by glutaryl-CoA dehydrogenase: AABD74_06280.
(S)-3-Hydroxybutanoyl-CoA => Acetoacetyl-CoA. (S)-3-Hydroxybutanoyl-CoA + NADP+ <=> Acetoacetyl-CoA + NADPH + H+ (R01976, EC 1.1.1.157). Catalysed by 3-hydroxybutyryl-CoA dehydrogenase: AABD74_13785.
Acetoacetyl-CoA => Acetyl-CoA. 2 Acetyl-CoA <=> CoA + Acetoacetyl-CoA (R00238, EC 2.3.1.16, 2.3.1.9). Catalysed by acetyl-CoA C-acetyltransferase: AABD74_14240, AABD74_19880; acetyl-CoA acyltransferase: AABD74_20645.

[Compounds on the reference map, across all species]
Pyruvate; Acetyl-CoA; Oxaloacetate; Acetaldehyde; Catechol; Succinyl-CoA; Phenol; 4-Hydroxybenzoate; Benzoate; 2,3-Dihydroxybenzoate; 3,4-Dihydroxybenzoate; Acetoacetyl-CoA; Benzoyl-CoA; Glutaryl-CoA; Hydroquinone; 3-Hydroxybenzoate; 2-Hydroxy-2,4-pentadienoate; 2,5-Dihydroxybenzoate; 2-Hydroxymuconate semialdehyde; 3-Oxoadipate; Crotonoyl-CoA; Pimeloyl-CoA; (S)-3-Hydroxybutanoyl-CoA; 3-Carboxy-cis,cis-muconate; 2-Carboxy-2,5-dihydro-5-oxofuran-2-acetate; Benzene; Resorcinol; 2-Maleylacetate; 3-Oxoadipyl-CoA; Glutaconyl-1-CoA; cis,cis-Muconate; 2-Hydroxymuconate; 4-Methoxybenzoate; Benzene-1,2,4-triol; 4-Hydroxybenzoyl-CoA; gamma-Oxalocrotonate; 2-Oxo-2,3-dihydrofuran-5-acetate; 4-Hydroxy-2-oxopentanoate; 2-Pyrone-4,6-dicarboxylate; 3-Hydroxy-cis,cis-muconate; 4-Oxocyclohexanecarboxylate; cis-1,2-Dihydrobenzene-1,2-diol; 4-Carboxy-4-hydroxy-2-oxoadipate; (1E,3E)-4-Hydroxybuta-1,3-diene-1,2,4-tricarboxylate; trans-4-Hydroxycyclohexanecarboxylate; (1E)-4-Oxobut-1-ene-1,2,4-tricarboxylate; 3-Carboxy-2-hydroxymuconate semialdehyde; 4-Carboxy-2-hydroxymuconate semialdehyde; 3-Carboxy-2,5-dihydro-5-oxofuran-2-acetate; 2-Hydroxy-2-hydropyrone-4,6-dicarboxylate; Parapyruvate; 4-Methylene-2-oxoglutarate; (1R,6S)-1,6-Dihydroxycyclohexa-2,4-diene-1-carboxylate; Cyclohexa-1,5-diene-1-carbonyl-CoA; 2-Aminobenzenesulfonate; 3-Sulfocatechol; 3-Hydroxypimeloyl-CoA; 3-Oxopimeloyl-CoA; 6-Carboxyhex-2-enoyl-CoA; 6-Hydroxycyclohex-1-ene-1-carbonyl-CoA; Cyclohexa-2,5-diene-1-carbonyl-CoA; Cyclohexa-1,4-diene-1-carbonyl-CoA; Cyclohex-1-ene-1-carbonyl-CoA; 2-Hydroxycyclohexane-1-carbonyl-CoA; 2-Oxocyclohexane-1-carbonyl-CoA; 6-Oxocyclohex-1-ene-1-carbonyl-CoA; Cyclohexane-1-carboxylate; Cyclohexane-1-carbonyl-CoA; 5-Carboxy-2-pentenoyl-CoA; (S)-5-Oxo-2,5-dihydrofuran-2-acetate; 3,4-Didehydroadipyl-CoA; 3,4-Didehydroadipyl-CoA semialdehyde; 2,3-Epoxy-2,3-dihydrobenzoyl-CoA; 2,6-Dihydroxybenzoate; cis-4-Hydroxycyclohexane-1-carboxylate; 4-Oxocyclohex-2-ene-1-carboxylate; 4-Oxocyclohex-2,5-dienecarboxylate

This pathway is Benzoate degradation - Flavobacterium soyae.
KEGG pathway fsf00362
Class: Metabolism > Xenobiotics biodegradation and metabolism

[Related pathways]
Glycolysis / Gluconeogenesis; Citrate cycle (TCA cycle); Tyrosine metabolism; Phenylalanine metabolism; Chlorocyclohexane and chlorobenzene degradation; Folate biosynthesis
